Gut microbiome atlas model msp_0508: Reactions with no subsystem (part 3 of 3)
Organism: unclassified Bacteroidales (metagenomic species pangenome msp_0508)
458 reactions.

reaction | equation | compartment | EC | gene rule | PMID
3-oxoacyl-[acyl-carrier-protein] synthase (n-C18:0) | H+ + Malonyl-acyl-carrierprotein- + Palmitoyl-ACP => CO2 + ACP + 3-Oxooctadecanoyl-[acyl-carrier protein] | cytosol | 2.3.1.41 | - | -
3-oxoacyl-[acyl-carrier-protein] reductase (n-C18:0) | NADPH + H+ + 3-Oxooctadecanoyl-[acyl-carrier protein] => NADP + R-3-Hydroxyoctadecanoyl-acyl-carrierprotein- | cytosol | 1.1.1.100 | - | -
3-oxoacyl-[acyl-carrier-protein] synthase (n-C18:1) | H+ + Malonyl-acyl-carrierprotein- + Hexadecenoyl-ACP => CO2 + ACP + 3-oxo-cis-vacc-11-enoyl-[acyl-carrier protein] | cytosol | 2.3.1.41 | - | -
3-oxoacyl-[acyl-carrier-protein] reductase (n-C18:1) | NADPH + H+ + 3-oxo-cis-vacc-11-enoyl-[acyl-carrier protein] => NADP + (R)-3-hydroxy-cis-vacc-11-enoyl-[acyl-carrier protein] | cytosol | 1.1.1.100 | - | -
Arbutin 6-phosphate glucohydrolase | H2O + Arbutin-6P => D-glucose-6-phosphate + Quinol | cytosol | 3.2.1.86 | - | -
diacylglycerol kinase (n-C12:0) | ATP + 1,2-Diacyl-sn-glycerol didodecanoyl => ADP + 1,2-didodecanoyl-sn-glycerol 3-phosphate | cytosol | 2.7.1.107 | - | -
diacylglycerol kinase (n-C14:0) | ATP + 1,2-Diacyl-sn-glycerol ditetradecanoyl => ADP + 1,2-ditetradecanoyl-sn-glycerol 3-phosphate | cytosol | 2.7.1.107 | - | -
diacylglycerol kinase (n-C14:1) | ATP + 1,2-Diacyl-sn-glycerol ditetradec-7-enoyl => ADP + 1,2-ditetradec-7-enoyl-sn-glycerol 3-phosphate | cytosol | 2.7.1.107 | - | -
diacylglycerol kinase (n-C16:0) | ATP + 1,2-Diacyl-sn-glycerol dihexadecanoyl => ADP + 1,2-dihexadecanoyl-sn-glycerol 3-phosphate | cytosol | 2.7.1.107 | - | -
diacylglycerol kinase (n-C16:1) | ATP + 1,2-Diacyl-sn-glycerol dihexadec-9-enoyl => ADP + 1,2-dihexadec-9-enoyl-sn-glycerol 3-phosphate | cytosol | 2.7.1.107 | - | -
diacylglycerol kinase (n-C18:0) | ATP + 1,2-Diacyl-sn-glycerol dioctadecanoyl => ADP + 1,2-dioctadecanoyl-sn-glycerol 3-phosphate | cytosol | 2.7.1.107 | - | -
diacylglycerol kinase (n-C18:1) | ATP + 1,2-Diacyl-sn-glycerol dioctadec-11-enoyl => ADP + 1,2-dioctadec-11-enoyl-sn-glycerol 3-phosphate | cytosol | 2.7.1.107 | - | -
3-hydroxyacyl-CoA dehydratase (3-hydroxyoctadecanoyl-CoA) | H2O + (2E)-Octadecenoyl-CoA => (S)-3-Hydroxyoctadecanoyl-CoA | cytosol | 4.2.1.17 | - | -
3-hydroxyacyl-CoA dehydrogenase (3-oxooctadecanoyl-CoA) | NAD + (S)-3-Hydroxyoctadecanoyl-CoA <=> NADH + H+ + 3-Oxostearoyl-CoA | cytosol | 1.1.1.35 | - | -
fatty-acyl-ACP hydrolase | H2O + Tetradecenoyl-ACP => H+ + ACP + tetradecenoate | cytosol | 3.1.2.14 | - | -
fatty-acyl-ACP hydrolase | H2O + Hexadecenoyl-ACP => H+ + ACP + hexadecenoate | cytosol | 3.1.2.14 | - | -
fatty-acid-CoA ligase (decanoate transport via vectoral Co-A coupling) | ATP + CoA + H+ + Decanoate => PPi + AMP + Decanoyl-CoA | cytosol | 6.2.1.3 | - | -
fatty-acid-CoA ligase (hexanoate transport via vectoral Co-A coupling) | ATP + CoA + H+ + Hexanoate => PPi + AMP + Hexanoyl-CoA | cytosol | 6.2.1.3 | - | -
fatty-acid-CoA ligase (octanoate transport via vectoral Co-A coupling) | ATP + CoA + H+ + octanoate => PPi + AMP + Octanoyl-CoA | cytosol | 6.2.1.3 | - | -
Glycerophosphodiester phosphodiesterase (Glycerophosphoserine) | H2O + Glycerophosphoserine => L-Serine + Glycerol-3-phosphate | cytosol | 3.1.4.46 | - | -
Phosphatidylserine syntase (Ecoli) | L-Serine + CDP-diacylglycerol => CMP + phosphatidylserine (Ecoli) | cytosol | 2.7.8.8 | - | -
Phosphatidylserine decarboxylase (Ecoli) | H+ + phosphatidylserine (Ecoli) => CO2 + Phosphatidylethanolamine (Ecoli) | cytosol | 4.1.1.65 | - | -
Lysophospholipase L1 (2-acylglycerophosphoethanolamine, n-C12:0) (periplasm) | H2O + 1-Acyl-sn-glycero-3-phosphoethanolamine dodecanoyl => H+ + Glycerophosphoethanolamine + ddca | cytosol | 3.1.1.5 | - | -
Lysophospholipase L1 (2-acylglycerophosphoethanolamine, n-C14:0) (periplasm) | H2O + 1-Acyl-sn-glycero-3-phosphoethanolamine tetradecanoyl => H+ + Glycerophosphoethanolamine + Myristic acid | cytosol | 3.1.1.5 | - | -
Lysophospholipase L1 (2-acylglycerophosphoethanolamine, n-C14:1) (periplasm) | H2O + 1-Acyl-sn-glycero-3-phosphoethanolamine tetradec-7-enoyl => H+ + Glycerophosphoethanolamine + tetradecenoate | cytosol | 3.1.1.5 | - | -
Lysophospholipase L1 (2-acylglycerophosphoethanolamine, n-C16:0) (periplasm) | H2O + 1-Acyl-sn-glycero-3-phosphoethanolamine hexadecanoyl => H+ + Palmitate + Glycerophosphoethanolamine | cytosol | 3.1.1.5 | - | -
Lysophospholipase L1 (2-acylglycerophosphoethanolamine, n-C16:1) (periplasm) | H2O + 1-Acyl-sn-glycero-3-phosphoethanolamine hexadec-9-enoyl => H+ + Glycerophosphoethanolamine + hexadecenoate | cytosol | 3.1.1.5 | - | -
Lysophospholipase L1 (2-acylglycerophosphoethanolamine, n-C18:0) (periplasm) | H2O + H+ + L-2-Lysophosphatidylethanolamine => Glycerophosphoethanolamine + ocdca | cytosol | 3.1.1.5 | - | -
Lysophospholipase L1 (2-acylglycerophosphoethanolamine, n-C18:1) (periplasm) | H2O + L-2-Lysophosphatidylethanolamine => H+ + Glycerophosphoethanolamine + octadecenoate | cytosol | 3.1.1.5 | - | -
Lysophospholipase L1 (2-acylglycerophosphoglycerol, n-C12:0) (periplasm) | H2O + 1-Acyl-sn-glycero-3-phosphoglycerol dodecanoyl => H+ + ddca + Glycerophosphoglycerol | cytosol | 3.1.1.5 | - | -
Glycerophosphodiester phosphodiesterase (Glycerophosphoglycerol) | H2O + Glycerophosphoglycerol => Glycerol-3-phosphate + Glycerol | cytosol | 3.1.4.46 | - | -
Lysophospholipase L1 (2-acylglycerophosphoglycerol, n-C14:0) (periplasm) | H2O + 1-Acyl-sn-glycero-3-phosphoglycerol tetradecanoyl => H+ + Glycerophosphoglycerol + Myristic acid | cytosol | 3.1.1.5 | - | -
Lysophospholipase L1 (2-acylglycerophosphoglycerol, n-C14:1) (periplasm) | H2O + 1-Acyl-sn-glycero-3-phosphoglycerol tetradec-7-enoyl => H+ + Glycerophosphoglycerol + tetradecenoate | cytosol | 3.1.1.5 | - | -
Lysophospholipase L1 (2-acylglycerophosphoglycerol, n-C16:0) (periplasm) | H2O + 1-Acyl-sn-glycero-3-phosphoglycerol hexadecanoyl => H+ + Palmitate + Glycerophosphoglycerol | cytosol | 3.1.1.5 | - | -
Lysophospholipase L1 (2-acylglycerophosphoglycerol, n-C16:1) (periplasm) | H2O + 1-Acyl-sn-glycero-3-phosphoglycerol hexadec-9-enoyl => H+ + Glycerophosphoglycerol + hexadecenoate | cytosol | 3.1.1.5 | - | -
Lysophospholipase L1 (2-acylglycerophosphoglycerol, n-C18:0) (periplasm) | H2O + 1-Acyl-sn-glycero-3-phosphoglycerol octadecanoyl => H+ + ocdca + Glycerophosphoglycerol | cytosol | 3.1.1.5 | - | -
Lysophospholipase L1 (2-acylglycerophosphoglycerol, n-C18:1) (periplasm) | H2O + 1-Acyl-sn-glycero-3-phosphoglycerol octadec-11-enoyl => H+ + Glycerophosphoglycerol + octadecenoate | cytosol | 3.1.1.5 | - | -
Lysophospholipase L2 (2-acylglycerophosphotidate, n-C12:0) | H2O + 2-dodecanoyl-sn-glycerol 3-phosphate => H+ + Glycerol-3-phosphate + ddca | cytosol | 3.1.1.5 | - | -
Lysophospholipase L2 (2-acylglycerophosphotidate, n-C14:0) | H2O + 2-tetradecanoyl-sn-glycerol 3-phosphate => H+ + Glycerol-3-phosphate + Myristic acid | cytosol | 3.1.1.5 | - | -
Lysophospholipase L2 (2-acylglycerophosphotidate, n-C14:1) | H2O + 2-tetradec-7-enoyl-sn-glycerol 3-phosphate => H+ + Glycerol-3-phosphate + tetradecenoate | cytosol | 3.1.1.5 | - | -
Lysophospholipase L2 (2-acylglycerophosphotidate, n-C16:0) | H2O + 2-hexadecanoyl-sn-glycerol 3-phosphate => H+ + Glycerol-3-phosphate + Palmitate | cytosol | 3.1.1.5 | - | -
Lysophospholipase L2 (2-acylglycerophosphotidate, n-C16:1) | H2O + 2-hexadec-9-enoyl-sn-glycerol 3-phosphate => H+ + Glycerol-3-phosphate + hexadecenoate | cytosol | 3.1.1.5 | - | -
Lysophospholipase L2 (2-acylglycerophosphotidate, n-C18:0) | H2O + 2-octadecanoyl-sn-glycerol 3-phosphate => H+ + Glycerol-3-phosphate + ocdca | cytosol | 3.1.1.5 | - | -
Lysophospholipase L2 (2-acylglycerophosphotidate, n-C18:1) | H2O + 2-octadec-11-enoyl-sn-glycerol 3-phosphate => H+ + Glycerol-3-phosphate + octadecenoate | cytosol | 3.1.1.5 | - | -
Lysophospholipase L2 (2-acylglycerophosphoethanolamine, n-C12:0) | H2O + 2-Acyl-sn-glycero-3-phosphoethanolamine dodecanoyl => H+ + Glycerophosphoethanolamine + ddca | cytosol | 3.1.1.5 | - | -
Lysophospholipase L2 (2-acylglycerophosphoethanolamine, n-C14:0) | H2O + 2-Acyl-sn-glycero-3-phosphoethanolamine tetradecanoyl => H+ + Glycerophosphoethanolamine + Myristic acid | cytosol | 3.1.1.5 | - | -
Lysophospholipase L2 (2-acylglycerophosphoethanolamine, n-C14:1) | H2O + 2-Acyl-sn-glycero-3-phosphoethanolamine tetradec-7-enoyl => H+ + Glycerophosphoethanolamine + tetradecenoate | cytosol | 3.1.1.5 | - | -
Lysophospholipase L2 (2-acylglycerophosphoethanolamine, n-C16:0) | H2O + 2-Acyl-sn-glycero-3-phosphoethanolamine (n-C16:0) => H+ + Palmitate + Glycerophosphoethanolamine | cytosol | 3.1.1.5 | - | -
Lysophospholipase L2 (2-acylglycerophosphoethanolamine, n-C16:1) | H2O + 2-Acyl-sn-glycero-3-phosphoethanolamine hexadec-9-enoyl => H+ + Glycerophosphoethanolamine + hexadecenoate | cytosol | 3.1.1.5 | - | -
Lysophospholipase L2 (2-acylglycerophosphoethanolamine, n-C18:0) | H2O + 2-Acyl-sn-glycero-3-phosphoethanolamine (n-C18:0) => H+ + Glycerophosphoethanolamine + ocdca | cytosol | 3.1.1.5 | - | -
Lysophospholipase L2 (2-acylglycerophosphoethanolamine, n-C18:1) | H2O + 2-Acyl-sn-glycero-3-phosphoethanolamine octadec-11-enoyl => H+ + Glycerophosphoethanolamine + octadecenoate | cytosol | 3.1.1.5 | - | -
Lysophospholipase L2 (2-acylglycerophosphoglycerol, n-C12:0) | H2O + 2-Acyl-sn-glycero-3-phosphoglycerol dodecanoyl => H+ + ddca + Glycerophosphoglycerol | cytosol | 3.1.1.5 | - | -
Lysophospholipase L2 (2-acylglycerophosphoglycerol, n-C14:0) | H2O + 2-Acyl-sn-glycero-3-phosphoglycerol tetradecanoyl => H+ + Glycerophosphoglycerol + Myristic acid | cytosol | 3.1.1.5 | - | -
Lysophospholipase L2 (2-acylglycerophosphoglycerol, n-C14:1) | H2O + 2-Acyl-sn-glycero-3-phosphoglycerol tetradec-7-enoyl => H+ + Glycerophosphoglycerol + tetradecenoate | cytosol | 3.1.1.5 | - | -
Lysophospholipase L2 (2-acylglycerophosphoglycerol, n-C16:0) | H2O + 2-Acyl-sn-glycero-3-phosphoglycerol hexadecanoyl => H+ + Palmitate + Glycerophosphoglycerol | cytosol | 3.1.1.5 | - | -
Lysophospholipase L2 (2-acylglycerophosphoglycerol, n-C16:1) | H2O + 2-Acyl-sn-glycero-3-phosphoglycerol hexadec-9-enoyl => H+ + Glycerophosphoglycerol + hexadecenoate | cytosol | 3.1.1.5 | - | -
Lysophospholipase L2 (2-acylglycerophosphoglycerol, n-C18:0) | H2O + 2-Acyl-sn-glycero-3-phosphoglycerol octadecanoyl => H+ + ocdca + Glycerophosphoglycerol | cytosol | 3.1.1.5 | - | -
Lysophospholipase L2 (2-acylglycerophosphoglycerol, n-C18:1) | H2O + 2-Acyl-sn-glycero-3-phosphoglycerol octadec-11-enoyl => H+ + Glycerophosphoglycerol + octadecenoate | cytosol | 3.1.1.5 | - | -
Lysyl-tRNA synthetase | ATP + L-Lysine + H+ + tRNA(Lys) => PPi + AMP + L-Lysine-tRNA (Lys) | cytosol | 6.1.1.6 | - | -
murein L,D-carboxypeptidase (murein5px4p) (periplasm) | H2O + two disacharide linked murein units, pentapeptide crosslinked tetrapeptide (A2pm->D-ala) (middle of chain) <=> Ala-Ala + two disacharide linked murein units, tripeptide crosslinked tetrapeptide (A2pm->D-ala) (middle of chain) | cytosol | 3.4.17.13 | - | -
murein L,D-carboxypeptidase (murein5p5p) (periplasm) | H2O + two linked disacharide pentapeptide murein units (uncrosslinked, middle of chain) <=> Ala-Ala + two linked disacharide pentapeptide and tripeptide murein units (uncrosslinked, middle of chain) | cytosol | 3.4.17.13 | - | -
5'-nucleotidase (dIMP) | H2O + dIMP => Phosphate + H+ + Deoxyinosine | cytosol | 3.1.3.5 | - | -
Nucleoside triphosphate tripolyhydrolase | H2O + GTP => H+ + Guanosine + Triphosphate | cytosol | 3.1.5.1 | - | -
phosphoadenylyl-sulfate reductase (glutaredoxin) | 3-phosphoadenylylsulfate + glutaredoxin (reduced) => Adenosine 3-5-bisphosphate + Sulfite + glutaredoxin (oxidized) | cytosol | 1.8.4.8 | - | -
Adenosine 3',5'-bisphosphate 3'(2')-phosphohydrolase | H2O + Adenosine 3-5-bisphosphate => Phosphate + AMP + H+ | cytosol | 3.1.3.7 | - | -
polyphosphate kinase | ATP + Phosphate + H+ <=> ADP + PPi | cytosol | 2.7.4.1 | - | -
UDP-N-acetyl-D-glucosamine pyrophosphohydrolase (periplasm) | H2O + UDP-N-acetylglucosamine => UMP + N-Acetyl-D-glucosamine1-phosphate | cytosol | 3.6.1.45 | - | -
N-acetyl-D-glucosamine 1-phosphatase (periplasm) | H2O + N-Acetyl-D-glucosamine1-phosphate => Phosphate + H+ + N-Acetyl-D-glucosamine | cytosol | 3.1.3.10 | - | -
UDPgalactose pyrophosphohydrolase | H2O + UDP-galactose => UMP + D-Galactose 1-phosphate | cytosol | 3.6.1.45 | - | -
D-galactose 1-phosphatase | H2O + D-Galactose 1-phosphate => Phosphate + H+ + Galactose | cytosol | 3.1.3.10 | - | -
UDP-D-glucuronate pyrophosphohydrolase (periplasm) | H2O + UDPglucuronate => UMP + D-Glucuronate 1-phosphate | cytosol | 3.6.1.45 | - | -
L-sorbitol dehydrogenase (L-sorbose-producing) | NADH + H+ + L-Sorbose => NAD + D-Gulitol | cytosol | 1.1.1.14 | - | -
1,4-alpha-glucan branching enzyme | Amylose <=> Glycogen | cytosol | 2.4.1.18 | - | -
cpd00155 phosphorylase | Phosphate + H+ + Glycogen <=> Glucose-1-phosphate + glycogen(n-1) | cytosol | 2.4.1.1 | - | -
glycogen phosphorylase | Phosphate + H+ + branching glycogen <=> Glucose-1-phosphate + glycogen(n-1)branch | cytosol | 2.4.1.1 | - | -
glycogen synthase (ADPGlc) | ADPglucose + glycogen(n-1) <=> ADP + Glycogen | cytosol | 2.4.1.21 | - | -
1,4-alpha-glucan branching enzyme (glycogen -> bglycogen) | Glycogen <=> branching glycogen | cytosol | 2.4.1.18 | - | -
glycogen synthase (UDPGlc) | UDP-glucose + glycogen(n-1) <=> UDP + Glycogen | cytosol | 2.4.1.11 | - | -
fatty-acid--CoA ligase (n-C26:0), peroxisomal | ATP + CoA + H+ + hexacosanoate => PPi + AMP + Hexacosanoyl-CoA | cytosol | 6.2.1.3 | - | -
fatty-acid--CoA ligase (n-C24:0), peroxisomal | ATP + CoA + H+ + tetracosanoate => PPi + AMP + Lignoceroyl-CoA | cytosol | 6.2.1.3 | - | -
fatty-acyl-ACP hydrolase | H2O + Octadecynoyl-ACP => H+ + ACP + octadecynoate | cytosol | 3.1.2.14 | - | -
fatty-acid--CoA ligase (octadecynoate) | ATP + CoA + H+ + octadecynoate => PPi + AMP + Octadecynoyl-CoA | cytosol | 6.2.1.3 | - | -
fatty-acyl-ACP hydrolase | H2O + Octadecenoyl-ACP => H+ + ACP + octadecenoate | cytosol | 3.1.2.14 | - | -
3-hydroxyacyl-CoA dehydrogenase (3-oxohexacosyl-CoA), peroxisomal | NADH + H+ + 3-Oxohexacosyl-CoA => NAD + (S)-3-Hydroxyhexacosyl-CoA | cytosol | 1.1.1.35 | - | -
3-hydroxyacyl-CoA dehydratase (3-hydroxyhexacosyl-CoA), peroxisomal | H2O + trans-Hexacos-2-enoyl-CoA <=> (S)-3-Hydroxyhexacosyl-CoA | cytosol | 4.2.1.17 | - | -
thiamin diphosphatase, extracellular | 2 H2O + TPP => 2 Phosphate + 2 H+ + Thiamin | cytosol | 3.1.3.2 | - | -
4-amino-5-hydroxymethyl-2-methylpyrimidine synthetase | AIR => Phosphate + Glycolaldehyde + Toxopyrimidine | cytosol | - | - | -
cytosine 5-methyltransferase | S-Adenosyl-L-methionine + Cytosine => S-Adenosyl-homocysteine + H+ + 5-Methylcytosine | cytosol | 2.1.1.37 | - | -
alpha-amylase | Starch <=> Dextrin | cytosol | 3.2.1.1 | - | -
alpha-N-arabinofuranosidase | 2 H2O + Arabinan <=> 3 L-Arabinose | cytosol | 3.2.1.55 | - | -
Salicin 6-phosphate glucohydrolase | H2O + Salicin-6P => D-glucose-6-phosphate + Saligenin | cytosol | 3.2.1.86 | - | -
xylan 1,4-beta-xylosidase | H2O + 1,4-beta-D-Xylan <=> Xylose | cytosol | 3.2.1.37 | - | -
dCMP deaminase (CMP) | H2O + CMP + H+ => NH3 + UMP | cytosol | 3.5.4.12 | - | -
NAD kinase (GTP) | NAD + GTP => NADP + GDP | cytosol | 2.7.1.23 | - | -
NAD kinase (dGTP) | NAD + dGTP => NADP + dGDP | cytosol | 2.7.1.23 | - | -
NAD kinase (dTTP) | NAD + TTP => NADP + dTDP | cytosol | 2.7.1.23 | - | -
CDP-glycerol:poly(glycerophosphate) glycerophosphotransferase | 45 CDPglycerol + N-Acetyl-beta-D-mannosaminyl-1,4-N-acetyl-D- glucosaminyldiphosphoundecaprenol => 45 CMP + Prenol-45n teichoic acid | cytosol | 2.7.8.12 | - | -
Poly(glycerol-phosphate) alpha-glucosyltransferase | 45 UDP-glucose + Prenol-45n teichoic acid => 45 UDP + Prenol-45n teichoic acid-glucose substituted | cytosol | 2.4.1.52 | - | -
isoheptadecanoyl-phosphatidylserine decarboxylase | CO2 + Diisoheptadecanoylphosphatidylethanolamine => 2 H+ + Diisoheptadecanoylphosphatidylserine | cytosol | 4.1.1.65 | - | -
anteisoheptadecanoyl-phosphatidylserine decarboxylase | CO2 + Dianteisoheptadecanoylphosphatidylethanolamine => 2 H+ + Dianteisoheptadecanoylphosphatidylserine | cytosol | 4.1.1.65 | - | -
isotetradecanoyl-phosphatidylserine decarboxylase | CO2 + Diisotetradecanoylphosphatidylethanolamine => 2 H+ + Diisotetradecanoylphosphatidylserine | cytosol | 4.1.1.65 | - | -
isopentadecanoyl-phosphatidylserine decarboxylase | CO2 + Diisopentadecanoylphosphatidylethanolamine => 2 H+ + Diisopentadecanoylphosphatidylserine | cytosol | 4.1.1.65 | - | -
anteisopentadecanoyl-phosphatidylserine decarboxylase | CO2 + Dianteisopentadecanoylphosphatidylethanolamine => 2 H+ + Dianteisopentadecanoylphosphatidylserine | cytosol | 4.1.1.65 | - | -
isohexadecanoyl-phosphatidylserine decarboxylase | CO2 + Diisohexadecanoylphosphatidylethanolamine => 2 H+ + Diisohexadecanoylphosphatidylserine | cytosol | 4.1.1.65 | - | -
isoheptadecanoyl-Diacylglycerol kinase | ATP + 1,2-Diisoheptadecanoyl-sn-glycerol => ADP + 1,2-diisoheptadecanoyl-sn-glycerol 3-phosphate | cytosol | 2.7.1.107 | - | -
anteisoheptadecanoyl-Diacylglycerol kinase | ATP + 1,2-Dianteisoheptadecanoyl-sn-glycerol => ADP + 1,2-dianteisoheptadecanoyl-sn-glycerol 3-phosphate | cytosol | 2.7.1.107 | - | -
isotetradecanoyl-Diacylglycerol kinase | ATP + 1,2-Diisotetradecanoyl-sn-glycerol => ADP + 1,2-diisotetradecanoyl-sn-glycerol 3-phosphate | cytosol | 2.7.1.107 | - | -
isopentadecanoyl-Diacylglycerol kinase | ATP + 1,2-Diisopentadecanoyl-sn-glycerol => ADP + 1,2-diisopentadecanoyl-sn-glycerol 3-phosphate | cytosol | 2.7.1.107 | - | -
anteisopentadecanoyl-Diacylglycerol kinase | ATP + 1,2-Dianteisopentadecanoyl-sn-glycerol => ADP + 1,2-dianteisopentadecanoyl-sn-glycerol 3-phosphate | cytosol | 2.7.1.107 | - | -
isohexadecanoyl-Diacylglycerol kinase | ATP + 1,2-Diisohexadecanoyl-sn-glycerol => ADP + 1,2-diisohexadecanoyl-sn-glycerol 3-phosphate | cytosol | 2.7.1.107 | - | -
palmitoyl-lipoteichoic acid synthesis (n=24), linked, unsubstituted | 24 CDPglycerol + Diglucosyl-1,2 dipalmitoylglycerol => 24 CMP + Palmitoyllipoteichoic acid (n=24), linked, unsubstituted | cytosol | 2.7.8.12 | - | -
palmitoyl-lipoteichoic acid synthesis (n=24), linked, glucose substituted | 24 UDP-glucose + Palmitoyllipoteichoic acid (n=24), linked, unsubstituted => 24 UDP + Palmitoyllipoteichoic acid (n=24), linked, glucose substituted | cytosol | 2.4.1.52 | - | -
myristoyl-lipoteichoic acid synthesis (n=24), linked, unsubstituted | 24 CDPglycerol + Diglucosyl-1,2 dimyristoylglycerol => 24 CMP + Myristoyllipoteichoic acid (n=24), linked, unsubstituted | cytosol | 2.7.8.12 | - | -
myristoyl-lipoteichoic acid synthesis (n=24), linked, glucose substituted | 24 UDP-glucose + Myristoyllipoteichoic acid (n=24), linked, unsubstituted => 24 UDP + Myristoyllipoteichoic acid (n=24), linked, glucose substituted | cytosol | 2.4.1.52 | - | -
stearoyl-lipoteichoic acid synthesis (n=24), linked, unsubstituted | 24 CDPglycerol + Diglucosyl-1,2 distearoylglycerol => 24 CMP + Stearoyllipoteichoic acid (n=24), linked, unsubstituted | cytosol | 2.7.8.12 | - | -
stearoyl-lipoteichoic acid synthesis (n=24), linked, glucose substituted | 24 UDP-glucose + Stearoyllipoteichoic acid (n=24), linked, unsubstituted => 24 UDP + Stearoyllipoteichoic acid (n=24), linked, glucose substituted | cytosol | 2.4.1.52 | - | -
isoheptadecanoyl-lipoteichoic acid synthesis (n=24), linked, unsubstituted | 24 CDPglycerol + Diglucosyl-1,2 diisoheptadecanoylglycerol => 24 CMP + Isoheptadecanoyllipoteichoic acid (n=24), linked, unsubstituted | cytosol | 2.7.8.12 | - | -
isoheptadecanoyl-lipoteichoic acid synthesis (n=24), linked, glucose substituted | 24 UDP-glucose + Isoheptadecanoyllipoteichoic acid (n=24), linked, unsubstituted => 24 UDP + Isoheptadecanoyllipoteichoic acid (n=24), linked, glucose substituted | cytosol | 2.4.1.52 | - | -
anteisoheptadecanoyl-lipoteichoic acid synthesis (n=24), linked, unsubstituted | 24 CDPglycerol + Diglucosyl-1,2 dianteisoheptadecanoylglycerol => 24 CMP + Anteisoheptadecanoyllipoteichoic acid (n=24), linked, unsubstituted | cytosol | 2.7.8.12 | - | -
anteisoheptadecanoyl-lipoteichoic acid synthesis (n=24), linked, glucose substituted | 24 UDP-glucose + Anteisoheptadecanoyllipoteichoic acid (n=24), linked, unsubstituted => 24 UDP + Anteisoheptadecanoyllipoteichoic acid (n=24), linked, glucose substituted | cytosol | 2.4.1.52 | - | -
isotetradecanoyl-lipoteichoic acid synthesis (n=24), linked, unsubstituted | 24 CDPglycerol + Diglucosyl-1,2 diisotetradecanoylglycerol => 24 CMP + Isotetradecanoyllipoteichoic acid (n=24), linked, unsubstituted | cytosol | 2.7.8.12 | - | -
isotetradecanoyl-lipoteichoic acid synthesis (n=24), linked, glucose substituted | 24 UDP-glucose + Isotetradecanoyllipoteichoic acid (n=24), linked, unsubstituted => 24 UDP + Isotetradecanoyllipoteichoic acid (n=24), linked, glucose substituted | cytosol | 2.4.1.52 | - | -
isopentadecanoyl-lipoteichoic acid synthesis (n=24), linked, unsubstituted | 24 CDPglycerol + Diglucosyl-1,2 diisopentadecanoylglycerol => 24 CMP + Isopentadecanoyllipoteichoic acid (n=24), linked, unsubstituted | cytosol | 2.7.8.12 | - | -
isopentadecanoyl-lipoteichoic acid synthesis (n=24), linked, glucose substituted | 24 UDP-glucose + Isopentadecanoyllipoteichoic acid (n=24), linked, unsubstituted => 24 UDP + Isopentadecanoyllipoteichoic acid (n=24), linked, glucose substituted | cytosol | 2.4.1.52 | - | -
anteisopentadecanoyl-lipoteichoic acid synthesis (n=24), linked, unsubstituted | 24 CDPglycerol + Diglucosyl-1,2 dianteisopentadecanoylglycerol => 24 CMP + Anteisopentadecanoyllipoteichoic acid (n=24), linked, unsubstituted | cytosol | 2.7.8.12 | - | -
anteisopentadecanoyl-lipoteichoic acid synthesis (n=24), linked, glucose substituted | 24 UDP-glucose + Anteisopentadecanoyllipoteichoic acid (n=24), linked, unsubstituted => 24 UDP + Anteisopentadecanoyllipoteichoic acid (n=24), linked, glucose substituted | cytosol | 2.4.1.52 | - | -
isohexadecanoyl-lipoteichoic acid synthesis (n=24), linked, unsubstituted | 24 CDPglycerol + Diglucosyl-1,2 diisohexadecanoylglycerol => 24 CMP + Isohexadecanoyllipoteichoic acid (n=24), linked, unsubstituted | cytosol | 2.7.8.12 | - | -
isohexadecanoyl-lipoteichoic acid synthesis (n=24), linked, glucose substituted | 24 UDP-glucose + Isohexadecanoyllipoteichoic acid (n=24), linked, unsubstituted => 24 UDP + Isohexadecanoyllipoteichoic acid (n=24), linked, glucose substituted | cytosol | 2.4.1.52 | - | -
S-Adenosyl-L-methionine:tRNA (guanine-N1-)-methyltransferase | S-Adenosyl-L-methionine + tRNA guanine => S-Adenosyl-homocysteine + H+ + tRNA containing N1-methylguanine | cytosol | 2.1.1.31 | - | -
S-Adenosyl-L-methionine:tRNA (guanine-N7-)-methyltransferase | S-Adenosyl-L-methionine + tRNA guanine => S-Adenosyl-homocysteine + tRNA containing N7-methylguanine | cytosol | 2.1.1.33 | - | -
S-Adenosyl-L-methionine:tRNA (guanosine-2'-O-)-methyltransferase | S-Adenosyl-L-methionine + tRNA guanine => S-Adenosyl-homocysteine + H+ + tRNA containing 2'-O-methylguanosine | cytosol | 2.1.1.34 | - | -
4-(phosphonooxy)threonine:NAD oxidoreductase | NAD + 4-(Phosphonooxy)-threonine <=> NADH + CO2 + 3-Amino-2-oxopropyl phosphate | cytosol | 1.1.1.262 | - | -
ferrochelatase | Fe2+ + Protoporphyrin <=> Heme + 2 H+ | cytosol | - | - | -
adenine phosphoribosyltransferase | PPi + AICAR <=> PRPP + C04051 | cytosol | 2.4.2.7 | - | -
3-Hydroxybutyryl-CoA-hydratase | H2O + Crotonyl-CoA <=> 3-Hydroxybutyryl-CoA | cytosol | - | - | -
3-Hydroxybutyryl-CoA-reductase | NAD + 3-Hydroxybutyryl-CoA <=> NADH + H+ + Acetoacetyl-CoA | cytosol | - | - | -
ferredoxin-NADP reductase | NADP + H+ + ferrodoxin (reduced form 4:2) <=> NADPH + ferrodoxin (oxidized form 4:2) | cytosol | 1.18.1.2 | - | -
proline oxidase | L-Proline + Ubiquinone-8 => H+ + 1-Pyrroline-5-carboxylate + Ubiquinol-8 | cytosol | 1.5.1.2 | - | -
Peptidoglycan subunit synthesis | 2 Undecaprenyl-diphospho-N-acetylmuramoyl--N-acetylglucosamine-L-ala-D-glu-meso-2-6-diaminopimeloyl-D-ala-D-ala => 2 H+ + 2 Bactoprenyl diphosphate + two linked disacharide pentapeptide murein units (uncrosslinked, middle of chain) | cytosol | - | - | -
ATP:N-acetyl-D-hexosamine 1-phosphotransferase | ATP + N-Acetyl-D-hexosamine <=> ADP + N-Acetyl-alpha-D-hexosamine 1-phosphate | cytosol | 2.7.1.162 | - | -
[enzyme]-S-sulfanylcysteine:tRNA-uridine sulfurtransferase(ATP-hydrolysing) | ATP + tRNA uridine + C15812 <=> PPi + AMP + C15811 + tRNA containing s2U | cytosol | 2.8.1.4 | - | -
N-acyl-L-homoserine-lactone lactonohydrolase | H2O + N-Acyl-L-homoserine lactone <=> N-Acyl-L-homoserine | cytosol | 3.1.1.81 | - | -
AMP,sulfite:(acceptor) oxidoreductase | AMP + Cytochrome c3+ + Selenite => 2 H+ + Cytochrome c2+ + Adenylylselenate | cytosol | 1.8.99.2 | - | -
AMP,sulfite:(acceptor) oxidoreductase | 2 Cytochrome c2+ + Adenylylselenate => AMP + 2 Cytochrome c3+ + Selenite | cytosol | 1.8.99.2 | - | -
ATP:adenylylsulfate 3'-phosphotransferase | ATP + Adenylylselenate <=> ADP + H+ + 3'-Phosphoadenylylselenate | cytosol | 2.7.1.25 | - | -
ATP:[protein]-L-tyrosine O-phosphotransferase (receptor-type) | ATP + Protein tyrosine => ADP + Protein tyrosine phosphate | cytosol | 2.7.10.1, 2.7.10.2, 2.7.12.1, 2.7.12.2 | - | -
Protein-tyrosine-phosphate phosphohydrolase | H2O + Protein tyrosine phosphate => Phosphate + H+ + Protein tyrosine | cytosol | 3.1.3.48 | - | -